One subsystem of EMBL GEMs Amphibacillus xylanus NBRC 15112, a genome-scale metabolic model of Amphibacillus xylanus NBRC 15112: 10 reactions and 8 genes.
The model file names no subsystems; reactions are grouped by the subsystem or pathway that their identifiers have in BiGG, VMH, KEGG or MetaCyc, so a group may be only a fragment of its pathway.

reaction | equation | compartment | EC | gene rule | PMID
Dihydroxy acid dehydratase  2 3 dihydroxy 3 methylpentanoate | (R)-2,3-Dihydroxy-3-methylpentanoate -> H2O + R 2 Oxo 3 methylpentanoate | cytosol | - | WP_041450196.1 | -
Isoleucine dehydrogenase | H2O + L-Isoleucine + NAD+ <-> H+ + NADH + Ammonium + R 2 Oxo 3 methylpentanoate | cytosol | 1.4.1.20, 1.4.1.9 | - | -
Imidazoleglycerol phosphate dehydratase | D-erythro-1-(Imidazol-4-yl)glycerol 3-phosphate + H+ -> H2O + 3-(Imidazol-4-yl)-2-oxopropyl phosphate | cytosol | 4.2.1.19 | WP_015010080.1 | -
Histidinol phosphate transaminase | L-Glutamate + 3-(Imidazol-4-yl)-2-oxopropyl phosphate -> 2-Oxoglutarate + H+ + L-Histidinol phosphate | cytosol | 2.6.1.9 | WP_015009983.1 | -
Ornithine transacetylase | N2-Acetyl-L-ornithine + L-Glutamate <-> N-Acetyl-L-glutamate + L Ornithine | cytosol | 2.3.1.35 | WP_041450185.1 | -
Ornithine carbamoyltransferase | Carbamoyl phosphate + L Ornithine <-> L-Citrulline + H+ + Phosphate | cytosol | 2.1.3.3 | WP_015009052.1 | -
Phosphoribosyl AMP cyclohydrolase | H+ + H2O + 1-(5-Phosphoribosyl)-AMP -> 1-(5-Phosphoribosyl)-5-[(5-phosphoribosylamino)methylideneamino]imidazole-4-carboxamide | cytosol | 3.5.4.19 | WP_015010077.1 | -
O succinylhomoserine lyase  methanethiol | O-Succinyl-L-homoserine + Methanethiol -> H+ + L-Methionine + Succinate | cytosol | 4.2.99.9 | WP_015010702.1 | -
L methionine S oxide reductase  H2O2 | Hydrogen peroxide + L-Methionine -> H2O + L Methionine S oxide | cytosol | - | WP_015010025.1 | -
L methionine S oxide reductase  trdrd | Reduced thioredoxin + L Methionine S oxide -> H2O + L-Methionine + Oxidized thioredoxin | cytosol | 1.8.4.13, 1.8.4.14 | WP_015010025.1 | -

Subsystem: Amino acids and related molecules